Molybdopterin biosynthesis in Streptomyces harbinensis

Class: Cofactor biosynthesis. Proteins placed by automatic annotation (unreviewed entries).

Member: molybdopterin molybdotransferase (EC 2.10.1.1). Genes: SAMN05444716_104209 (A0A1I6SXD4), SAMN05444716_107164 (A0A1I6V817)
  adenylyl-molybdopterin + molybdate = Mo-molybdopterin + AMP + H(+) [RHEA:35047]
Member: GTP 3',8-cyclase (EC 4.1.99.22). Genes: moaA (SAMN05444716_103708, A0A1I6S573)
  GTP + AH2 + S-adenosyl-L-methionine = (8S)-3',8-cyclo-7,8-dihydroguanosine 5'-triphosphate + 5'-deoxyadenosine + L-methionine + A + H(+) [RHEA:49576]
Member: cyclic pyranopterin monophosphate synthase (EC 4.6.1.17). Genes: moaC (SAMN05444716_107165, A0A1I6V7P3)
  (8S)-3',8-cyclo-7,8-dihydroguanosine 5'-triphosphate = cyclic pyranopterin phosphate + diphosphate [RHEA:49580]
Other members. Genes: SAMN05444716_107166 (A0A1I6V860)
